Pathway: Benzoate degradation - Desulfobulbus propionicus
KEGG pathway dpr00362
Organism: Desulfobulbus propionicus (Prokaryotes > Bacteria > Thermodesulfobacteriota > Desulfobulbus)
Genes are placed on KEGG's reference pathway by orthology. The organism may not use every step.
Class: Metabolism > Xenobiotics biodegradation and metabolism

Reactions
2-Hydroxymuconate <=> gamma-Oxalocrotonate (R03966, EC 5.3.2.6). Catalysed by 4-oxalocrotonate tautomerase: Despr_2624.
(S)-3-Hydroxybutanoyl-CoA => Acetoacetyl-CoA. (S)-3-Hydroxybutanoyl-CoA + NADP+ <=> Acetoacetyl-CoA + NADPH + H+ (R01976, EC 1.1.1.157). Catalysed by 3-hydroxybutyryl-CoA dehydrogenase: Despr_0734.
Acetoacetyl-CoA => Acetyl-CoA. 2 Acetyl-CoA <=> CoA + Acetoacetyl-CoA (R00238, EC 2.3.1.9). Catalysed by acetyl-CoA C-acetyltransferase: Despr_0733, Despr_1243, Despr_1721.
Glutaconyl-1-CoA => Crotonoyl-CoA. Glutaconyl-1-CoA <=> Crotonoyl-CoA + CO2 (R03028, EC 1.3.8.6, 7.2.4.5). Catalysed by carboxybiotin decarboxylase: Despr_2881.
